Urea degradation in Agrilactobacillus composti DSM 18527 = JCM 14202

Class: Nitrogen metabolism. Proteins placed by automatic annotation (unreviewed entries).

Sub-pathway: CO(2) and NH(3) from urea (urease route)
Step 1 of 1: urease (EC 3.5.1.5). Genes: ureB (FC83_GL001712, X0PCI9), ureC (FC83_GL001711, A0A0R1XK68)
  urea + 2 H2O + H(+) = hydrogencarbonate + 2 NH4(+) [RHEA:20557]
